A KEGG organism pathway
Organism: Cronobacter condimenti (Prokaryotes > Bacteria > Enterobacteria > Cronobacter)
The steps and any description are KEGG's general ones. This genome's genes are matched to them by orthology.

[Reaction sequence 1]
(1) L-Glutamate => L-Glutamyl-tRNA(Glu). tRNA(Glu) + L-Glutamate + ATP <=> L-Glutamyl-tRNA(Glu) + Diphosphate + AMP (R05578, EC 6.1.1.17). Catalysed by glutamyl-tRNA synthetase: gltX (AFK62_14275).
(2) L-Glutamyl-tRNA(Glu) => (S)-4-Amino-5-oxopentanoate. L-Glutamyl-tRNA(Glu) + NADPH + H+ <=> (S)-4-Amino-5-oxopentanoate + tRNA(Glu) + NADP+ (R04109, EC 1.2.1.70). Catalysed by glutamyl-tRNA reductase: hemA (AFK62_10940).
(3) (S)-4-Amino-5-oxopentanoate => 5-Aminolevulinate. 5-Aminolevulinate <=> (S)-4-Amino-5-oxopentanoate (R02272, EC 5.4.3.8). Catalysed by glutamate-1-semialdehyde 2,1-aminomutase: AFK62_03950.
(4) 5-Aminolevulinate => Porphobilinogen. 2 5-Aminolevulinate <=> Porphobilinogen + 2 H2O (R00036, EC 4.2.1.24). Catalysed by porphobilinogen synthase: AFK62_04780.
(5) Porphobilinogen => Hydroxymethylbilane. 4 Porphobilinogen + H2O <=> Hydroxymethylbilane + 4 Ammonia (R00084, EC 2.5.1.61). Catalysed by hydroxymethylbilane synthase: hemC (AFK62_01370).
(6) Hydroxymethylbilane => Uroporphyrinogen III. Hydroxymethylbilane <=> Uroporphyrinogen III + H2O (R03165, EC 4.2.1.75). Catalysed by uroporphyrinogen-III synthase: hemD (AFK62_01365).
(7) Uroporphyrinogen III => Coproporphyrinogen III. Uroporphyrinogen III <=> Coproporphyrinogen III + 4 CO2 (R03197, EC 4.1.1.37). Catalysed by uroporphyrinogen decarboxylase: hemE (AFK62_01755).
(8) Coproporphyrinogen III => Protoporphyrinogen IX. Coproporphyrinogen III + Oxygen <=> Protoporphyrinogen IX + 2 CO2 + 2 H2O (R03220, EC 1.3.3.3). Catalysed by coproporphyrinogen III oxidase: AFK62_14405. Alternatively: Coproporphyrinogen III + 2 S-Adenosyl-L-methionine <=> Protoporphyrinogen IX + 2 CO2 + 2 L-Methionine + 2 5'-Deoxyadenosine (R06895, EC 1.3.98.3). Catalysed by oxygen-independent coproporphyrinogen III oxidase: AFK62_19865.
(9) Protoporphyrinogen IX => Protoporphyrin. Protoporphyrinogen IX + 3 Quinone <=> Protoporphyrin + 3 Hydroquinone (R09489, EC 1.3.5.3). Catalysed by menaquinone-dependent protoporphyrinogen oxidase: hemG (AFK62_01585).
(10) Protoporphyrin => Heme. Protoporphyrin + Fe2+ <=> Heme + 2 H+ (R00310, EC 4.98.1.1). Catalysed by protoporphyrin/coproporphyrin ferrochelatase: AFK62_05385.

[Reaction sequence 2]
(1) L-Glutamyl-tRNA(Glu) => (S)-4-Amino-5-oxopentanoate. Reaction R04109 (hemA), as in step 2 of reaction sequence 1.
(2) (S)-4-Amino-5-oxopentanoate => 5-Aminolevulinate. Reaction R02272 (AFK62_03950), as in step 3 of reaction sequence 1.
(3) 5-Aminolevulinate => Porphobilinogen. Reaction R00036 (AFK62_04780), as in step 4 of reaction sequence 1.
(4) Porphobilinogen => Hydroxymethylbilane. Reaction R00084 (hemC), as in step 5 of reaction sequence 1.
(5) Hydroxymethylbilane => Uroporphyrinogen III. Reaction R03165 (hemD), as in step 6 of reaction sequence 1.
(6) Uroporphyrinogen III => Precorrin 2. 2 S-Adenosyl-L-methionine + Uroporphyrinogen III <=> 2 S-Adenosyl-L-homocysteine + Precorrin 2 (R03194, EC 2.1.1.107). Catalysed by uroporphyrin-III C-methyltransferase / precorrin-2 dehydrogenase / sirohydrochlorin ferrochelatase: AFK62_15695, cysG (AFK62_18470); uroporphyrin-III C-methyltransferase: AFK62_01360.
(7) Precorrin 2 => Sirohydrochlorin. Precorrin 2 + NAD+ <=> Sirohydrochlorin + NADH + H+ (R03947, EC 1.3.1.76). Catalysed by uroporphyrin-III C-methyltransferase / precorrin-2 dehydrogenase / sirohydrochlorin ferrochelatase: AFK62_15695, cysG.
(8) Sirohydrochlorin => Siroheme. Siroheme + 2 H+ <=> Fe2+ + Sirohydrochlorin (R02864, EC 4.99.1.4). Catalysed by uroporphyrin-III C-methyltransferase / precorrin-2 dehydrogenase / sirohydrochlorin ferrochelatase: AFK62_15695, cysG.

[Reaction sequence 3 (genes listed for only part of it)]
(1) Cob(II)yrinate a,c diamide => Adenosyl cobyrinate a,c diamide. 2 ATP + 2 Cob(II)yrinate a,c diamide + [Reduced NADPH---hemoprotein reductase] <=> 2 Triphosphate + 2 Adenosyl cobyrinate a,c diamide + [Oxidized NADPH---hemoprotein reductase] (R12184, EC 2.5.1.17). Catalysed by cob(I)alamin adenosyltransferase: AFK62_10620.
(2) Adenosyl cobyrinate a,c diamide => Adenosyl cobyrinate hexaamide. Reaction R05225. No gene is listed for this step.
(3) Adenosyl cobyrinate hexaamide => Adenosyl cobinamide. Reaction R07302. No gene is listed for this step.
(4) Adenosyl cobinamide => Adenosyl cobinamide phosphate. Adenosyl cobinamide + ATP <=> Adenosyl cobinamide phosphate + ADP (R05221, EC 2.7.1.156). Catalysed by adenosylcobinamide kinase / adenosylcobinamide-phosphate guanylyltransferase: cobU (AFK62_16860). Alternatively: Adenosyl cobinamide + GTP <=> Adenosyl cobinamide phosphate + GDP (R06558, EC 2.7.1.156). Catalysed by adenosylcobinamide kinase / adenosylcobinamide-phosphate guanylyltransferase: cobU.
(5) Adenosyl cobinamide phosphate => Adenosine-GDP-cobinamide. Adenosyl cobinamide phosphate + GTP <=> Adenosine-GDP-cobinamide + Diphosphate (R05222, EC 2.7.7.62). Catalysed by adenosylcobinamide kinase / adenosylcobinamide-phosphate guanylyltransferase: cobU.
(6) New starting compound: Dimethylbenzimidazole => N1-(5-Phospho-alpha-D-ribosyl)-5,6-dimethylbenzimidazole. Nicotinate D-ribonucleotide + Dimethylbenzimidazole <=> Nicotinate + N1-(5-Phospho-alpha-D-ribosyl)-5,6-dimethylbenzimidazole + H+ (R04148, EC 2.4.2.21). Catalysed by nicotinate-nucleotide--dimethylbenzimidazole phosphoribosyltransferase: cobT (AFK62_16850).
(7) N1-(5-Phospho-alpha-D-ribosyl)-5,6-dimethylbenzimidazole => alpha-Ribazole. N1-(5-Phospho-alpha-D-ribosyl)-5,6-dimethylbenzimidazole + H2O <=> alpha-Ribazole + Orthophosphate (R04594, EC 3.1.3.73). Catalysed by alpha-ribazole phosphatase: AFK62_05815.
(8) Adenosine-GDP-cobinamide + alpha-Ribazole => Cobamide coenzyme. Cobamide coenzyme + GMP <=> Adenosine-GDP-cobinamide + alpha-Ribazole (R05223, EC 2.7.8.26). Catalysed by adenosylcobinamide-GDP ribazoletransferase: cobS (AFK62_16855).

[Further reactions]
- Coproporphyrin III => Fe-coproporphyrin III. Fe-coproporphyrin III + 2 H+ <=> Coproporphyrin III + Fe2+ (R11329, EC 4.99.1.9). Catalysed by protoporphyrin/coproporphyrin ferrochelatase: AFK62_05385.
- Cob(I)yrinate a,c diamide => Adenosyl cobyrinate a,c diamide. Cob(I)yrinate a,c diamide + ATP <=> Adenosyl cobyrinate a,c diamide + Triphosphate (R05220, EC 2.5.1.17). Catalysed by cob(I)alamin adenosyltransferase: AFK62_10620.
- Uroporphyrinogen I => Coproporphyrinogen I. Uroporphyrinogen I <=> Coproporphyrinogen I + 4 CO2 (R04972, EC 4.1.1.37). Catalysed by uroporphyrinogen decarboxylase: hemE.
- Fe2+ => Fe3+. Oxygen + 4 Fe2+ + 4 H+ <=> 4 Fe3+ + 2 H2O (R00078, EC 1.16.3.1). Catalysed by bacterioferritin: AFK62_18295.
- Heme => Heme O. Heme + H2O + trans,trans-Farnesyl diphosphate <=> Heme O + Diphosphate (R07411, EC 2.5.1.141). Catalysed by heme o synthase: AFK62_05070.
- Cob(I)alamin => Cobamide coenzyme. ATP + Cob(I)alamin <=> Triphosphate + Cobamide coenzyme (R01492, EC 2.5.1.17). Catalysed by cob(I)alamin adenosyltransferase: AFK62_10620.
- Cobinamide => Adenosyl cobinamide. ATP + Cobinamide <=> Triphosphate + Adenosyl cobinamide (R07268, EC 2.5.1.17). Catalysed by cob(I)alamin adenosyltransferase: AFK62_10620.

The pathway described above: Porphyrin metabolism - Cronobacter condimenti
KEGG pathway ccon00860
Class: Metabolism > Metabolism of cofactors and vitamins

[Modules complete in this genome]
- Heme biosynthesis, plants and bacteria, glutamate => heme (M00121)
- Siroheme biosynthesis, glutamyl-tRNA => siroheme (M00846)
